Pyruvate metabolism - Halosquirtibacter xylanolyticus
KEGG pathway hxy00620
Organism: Halosquirtibacter xylanolyticus (Prokaryotes > Bacteria > Bacteroidota > Halosquirtibacter)
Genes are placed on KEGG's reference pathway by orthology. The organism may not use every step.
Only part of this genome's gene assignments is listed here.
Class: Metabolism > Carbohydrate metabolism

Phosphate acetyltransferase-acetate kinase pathway, acetyl-CoA => acetate (module M00579, complete in this genome)
Step 1: Acetyl-CoA <=> Acetyl phosphate. Acetyl-CoA + Orthophosphate <=> CoA + Acetyl phosphate (R00230, EC 2.3.1.8). Catalysed by phosphate acetyltransferase: pta (K5X82_02080).
Step 2: Acetyl phosphate <=> Acetate. ATP + Acetate <=> ADP + Acetyl phosphate (R00315, EC 2.7.2.1). Catalysed by acetate kinase: K5X82_02090.

Further reactions
* Pyruvate <=> Acetyl-CoA. 2 Reduced ferredoxin + Acetyl-CoA + CO2 + 2 H+ <=> 2 Oxidized ferredoxin + Pyruvate + CoA (R01196, EC 1.2.7.1). Catalysed by pyruvate-ferredoxin/flavodoxin oxidoreductase: nifJ (K5X82_16275).
* Pyruvate <=> Acetyl-CoA. Pyruvate + CoA + Oxidized flavodoxin <=> Acetyl-CoA + CO2 + Reduced flavodoxin (R10866, EC 1.2.8.1). Catalysed by pyruvate-ferredoxin/flavodoxin oxidoreductase: nifJ.
* Pyruvate <=> Phosphoenolpyruvate. ATP + Pyruvate + Orthophosphate <=> AMP + Phosphoenolpyruvate + Diphosphate (R00206, EC 2.7.9.1). Catalysed by pyruvate, orthophosphate dikinase: ppdK (K5X82_07845).
* Oxaloacetate <=> (S)-Malate. (S)-Malate + NAD+ <=> Oxaloacetate + NADH + H+ (R00342, EC 1.1.1.37). Catalysed by malate dehydrogenase: mdh (K5X82_10200).
* Phosphoenolpyruvate => Pyruvate. ATP + Pyruvate <=> ADP + Phosphoenolpyruvate (R00200, EC 2.7.1.40). Catalysed by pyruvate kinase: pyk (K5X82_04345), pyk (K5X82_04875).
* Acetyl-CoA + Formate <=> Pyruvate. Acetyl-CoA + Formate <=> CoA + Pyruvate (R00212, EC 2.3.1.54). Catalysed by formate C-acetyltransferase: pflB (K5X82_03755).
* Acetyl-CoA => alpha-Isopropylmalate. alpha-Isopropylmalate + CoA <=> Acetyl-CoA + 3-Methyl-2-oxobutanoic acid + H2O (R01213, EC 2.3.3.13). Catalysed by 2-isopropylmalate synthase: K5X82_05910.
* Oxaloacetate <=> Phosphoenolpyruvate. ATP + Oxaloacetate <=> ADP + Phosphoenolpyruvate + CO2 (R00341, EC 4.1.1.49). Catalysed by phosphoenolpyruvate carboxykinase (ATP): pckA (K5X82_18860).
* Phosphoenolpyruvate => Pyruvate. Nucleoside triphosphate + Pyruvate <=> NDP + Phosphoenolpyruvate (R02320, EC 2.7.1.40). Catalysed by pyruvate kinase: pyk.

Modules complete in this genome
* Phosphate acetyltransferase-acetate kinase pathway, acetyl-CoA => acetate (M00579)
* Pyruvate oxidation, pyruvate => acetyl-CoA (M00307)
